EMBL GEMs Skermanella stibiiresistens SB22: Membrane Metabolism
Organism: Skermanella stibiiresistens SB22
10 reactions and 1 gene.
The model file names no subsystems; reactions are grouped by the subsystem or pathway that their identifiers have in BiGG, VMH, KEGG or MetaCyc, so a group may be only a fragment of its pathway.

reaction | equation | compartment | EC | gene rule | PMID
FASm220 | 3 H+ + (S)-Methylmalonyl-CoA + 2 NADPH + Arachidic acid -> CO2 + CoA + H2O + 2 NADP+ + Methyl behenic acid | cytosol | - | WP_037457390.1 | -
FASm240 | 3 H+ + (S)-Methylmalonyl-CoA + 2 NADPH + Methyl behenic acid -> CO2 + CoA + H2O + 2 NADP+ + Dimethyl lignoceric acid | cytosol | - | WP_037457390.1 | -
FASm260 | 3 H+ + (S)-Methylmalonyl-CoA + 2 NADPH + Dimethyl lignoceric acid -> CO2 + CoA + H2O + 2 NADP+ + Tri-methyl hexacosanoate | cytosol | - | WP_037457390.1 | -
FASm280 | 3 H+ + (S)-Methylmalonyl-CoA + 2 NADPH + Tri-methyl hexacosanoate -> CO2 + CoA + H2O + 2 NADP+ + Tetra-methyl octacosanoate | cytosol | - | WP_037457390.1 | -
PDIMAS | 2 H+ + 2 Tetra-methyl octacosanoate + Phthiocerol A -> 2 H2O + Phthiocerol dimycocerosate A (Mtb) | cytosol | - | - | -
GGLUCT2 | 5 L Glutamyl L alanine -> L-Alanine + 5-Oxoproline | cytosol | - | - | -
PREPTHS | 14 H+ + 2 Malonyl-CoA + 2 (S)-Methylmalonyl-CoA + 10 NADPH + Eicosanoyl-ACP (n-C20:0) -> 2 CO2 + 4 CoA + 5 H2O + 10 NADP+ + Phthiocerol precursor bound ACP | cytosol | - | - | -
PREPHACPH | H2O + Phthiocerol precursor bound ACP -> Acyl carrier protein + H+ + Phthiocerol precursor | cytosol | - | - | -
PHTHDLS | H+ + Phthiocerol precursor -> CO2 + Phthiodolone | cytosol | - | - | -
PHTHS | S-Adenosyl-L-methionine + NADPH + Phthiodolone -> S-Adenosyl-L-homocysteine + NADP+ + Phthiocerol A | cytosol | - | - | -